A KEGG organism pathway
Organism: Laribacter hongkongensis (Prokaryotes > Bacteria > Betaproteobacteria > Laribacter)
Derived from the reference map by orthology, which does not show that the pathway is active here.
Only part of this genome's gene assignments is listed here.

## Reaction sequence 1
Step 1: Acetyl-CoA <=> Acetyl phosphate. Acetyl-CoA + Orthophosphate <=> CoA + Acetyl phosphate (R00230, EC 2.3.1.8). Catalysed by phosphate acetyltransferase: ptb (LHK_02452).
Step 2: Acetyl phosphate <=> Acetate. ATP + Acetate <=> ADP + Acetyl phosphate (R00315, EC 2.7.2.1). Catalysed by acetate kinase: LHK_02453.

## Further reactions
  L-Glutamate => 2-Oxoglutarate. L-Glutamate + NAD+ + H2O <=> 2-Oxoglutarate + Ammonia + NADH + H+ (R00243, EC 1.4.1.2). Catalysed by glutamate dehydrogenase: gdhA-2 (LHK_01887).
  L-Alanine <=> Pyruvate. L-Alanine + NAD+ + H2O <=> Pyruvate + Ammonia + NADH + H+ (R00396, EC 1.4.1.1). Catalysed by alanine dehydrogenase: ald (LHK_02210).

This pathway is Taurine and hypotaurine metabolism - Laribacter hongkongensis.
KEGG pathway lhk00430
Class: Metabolism > Metabolism of other amino acids

## Modules complete in this genome
  Phosphate acetyltransferase-acetate kinase pathway, acetyl-CoA => acetate (M00579)
